L-arabinose degradation via L-ribulose in Actinomyces respiraculi

Class: Carbohydrate degradation. Proteins placed by automatic annotation (unreviewed entries).

Sub-pathway: D-xylulose 5-phosphate from L-arabinose (bacterial route)
Step 1 of 3: L-arabinose isomerase (EC 5.3.1.4). Genes: araA (ID810_10060, A0A7T0LJZ6)
  beta-L-arabinopyranose = L-ribulose [RHEA:14821]
